# LOC101489720 targets

Organism: Cicer arietinum
Source: PlantRegMap
Method: promoter scan with the factor's binding motif, no further support

Genes with the motif in their promoter (313):
LOC101497152, LOC101491233, LOC105852654, LOC101511741, LOC101500804, LOC105851709, LOC101498146, LOC101515133, LOC101491326, LOC101500408, LOC105852394, LOC101489946, LOC101507544, LOC101495983, LOC101512783, LOC101492092, LOC101513565, LOC101493380, LOC101498178, LOC105851527, LOC105852387, LOC101495460, LOC101504946, LOC101508242, LOC105851396,
LOC101506812, LOC105851211, LOC101495321, LOC101494237, LOC101494614, LOC101503719, LOC101513583, LOC101511655, LOC101508928, LOC101489041, LOC101515784, LOC101503192, LOC101488491, LOC105852950, LOC105852946, LOC101504888, LOC101511753, LOC101510784, LOC101495096, LOC101515508, LOC105852929, LOC101500884, LOC101515040, LOC101501797, LOC101490712,
LOC101504391, LOC101512894, LOC101488427, LOC101494546, LOC101492549, LOC101507963, LOC101497451, LOC105851740, LOC101511294, LOC101509084, LOC101513365, LOC101498544, LOC101512602, LOC101495916, LOC101511421, LOC101514492, LOC101513782, LOC101490943, LOC101503023, LOC101511643, LOC101506963, LOC101508967, LOC105852467, LOC101507089, LOC105852131,
LOC101502228, LOC101489112, LOC101496468, LOC101501734, LOC101507568, LOC101503112, LOC105851917, LOC105852840, LOC101505715, LOC105851456, LOC101492105, LOC101504278, LOC101496673, LOC101497380, LOC105851215, LOC101510021, LOC101489089, LOC101504708, LOC105851533, LOC101494646, LOC101488759, LOC101514827, LOC101495428, LOC105851565, LOC101500990,
LOC101514140, LOC101489289, LOC105851160, LOC101494573, LOC101510743, LOC101491384, LOC101491311, LOC101493578, LOC101498904, LOC101504623, LOC101503977, LOC101507293, LOC101513860, LOC101488400, LOC101513013, LOC101491702, LOC105852978, LOC101503442, LOC101503756, LOC101506811, LOC101515615, LOC101515646, LOC105851162, LOC101510159, LOC101493701,
LOC101511393, LOC101500308, LOC101512937, LOC101514030, LOC101503517, LOC101500999, LOC101493647, LOC101500672, LOC101493475, LOC101500669, LOC101507115, LOC101505630, LOC101509320, LOC101504181, LOC101506414, LOC101509954, LOC105851149, LOC101514454, LOC101495800, LOC105852432, LOC101508901, LOC101502544, LOC101500810, LOC101512824, LOC101502927,
LOC101495645, LOC101494255, LOC101506296, LOC101513164, LOC101495734, LOC101514800, LOC101489285, LOC101490528, LOC105852669, TRNAY-GUA, LOC101511916, LOC105852389, LOC101503110, LOC101509347, LOC101498698, LOC101490214, LOC105852928, LOC101489132, LOC101491494, LOC101494260, LOC101498203, LOC101490530, LOC101491164, LOC101501941, LOC101501606,
LOC101488571, LOC101498103, LOC101512181, LOC101493656, LOC101493236, LOC101505673, LOC101496833, LOC101496435, LOC101495535, LOC105851635, LOC101496714, LOC101499561, LOC101488850, LOC101501549, LOC101512395, LOC105852569, LOC101505703, LOC101499964, LOC101493675, LOC101512084, LOC101492779, LOC101494730, LOC101502825, LOC101488539, LOC101500606,
LOC101493780, LOC101494623, LOC101507214, LOC101492234, LOC101511095, LOC101514665, LOC101505206, LOC101497414, LOC105851952, LOC101514194, TRNAA-UGC, LOC101512405, LOC101505272, LOC101496635, LOC101501332, LOC101509670, LOC101514701, LOC101511179, LOC101498033, LOC101495795, LOC101490295, LOC101492816, LOC101507210, LOC101498036, LOC101489001,
LOC101491396, LOC101507704, LOC101507637, LOC101512871, LOC101496798, LOC101509924, LOC101488753, LOC101506728, LOC101492053, LOC101495724, LOC101495379, LOC101506193, LOC101491306, LOC101493957, LOC105851880, LOC101489067, LOC101502950, LOC101514657, LOC101488401, LOC101507787, LOC101514779, LOC101508936, LOC101511219, LOC101512524, LOC101491969,
LOC101513245, LOC101501265, LOC101492138, LOC101513934, LOC101492747, LOC105852150, LOC101499291, LOC101497840, LOC101495304, LOC101506917, LOC101510642, LOC101509443, LOC101494845, LOC101514444, LOC101505499, LOC101507414, AP2, LOC101503109, LOC101500012, LOC101509609, LOC101510230, LOC105852125, LOC101504314, LOC101489873, LOC101494339,
LOC101499534, LOC101503174, LOC101514650, TRNAI-AAU, LOC101488617, LOC101497384, LOC105853071, LOC101514086, LOC101515022, LOC101489742, LOC101501125, LOC101509033, LOC101507134, LOC101491339, LOC105851188, LOC101498342, LOC105852797, LOC101498113, LOC101512946, LOC105852890, LOC101503263, LOC101501725, LOC101491525, LOC101489415, LOC101489916,
LOC105851156, LOC101495093, LOC105852076, LOC101502656, LOC101497112, LOC101499883, LOC101498327, LOC101497219, LOC101497763, LOC101507640, LOC101491881, LOC101491581, LOC101510358
